Organism: Actinidia chinensis
Source: MapMan bin assignment (PLAZA 5.0)

NADPH-dependent (5):
Actinidia17144, Actinidia22801, Actinidia22859, Actinidia39215, Actinidia17233

Ferredoxin-dependent (FTR) complex (4):
Actinidia33975, Actinidia06042, Actinidia19406, Actinidia31077

MapMan bin: Redox homeostasis > thiol-based redox regulation > thioredoxin reductase activities
Identifier: 10.4.1
Parent bin: Redox homeostasis > thiol-based redox regulation
Child terms with annotated genes: Redox homeostasis > thiol-based redox regulation > thioredoxin reductase activities > NADPH-dependent thioredoxin reductase (5); Redox homeostasis > thiol-based redox regulation > thioredoxin reductase activities > ferredoxin-dependent thioredoxin reductase (FTR) complex (4)
